(S)-allantoin degradation in Marinobacter lutaoensis

Class: Nitrogen metabolism. Proteins placed by automatic annotation (unreviewed entries).

Sub-pathway: (S)-ureidoglycolate from allantoate (aminidohydrolase route)
Step 1 of 1: allantoicase (EC 3.5.3.4). Genes: alc (BTO32_09500, A0A1V2DT18)
  allantoate + H2O = (S)-ureidoglycolate + urea [RHEA:11016]
